Arginine and proline metabolism in Anaerophaga thermohalophila DSM 12881
Subsystem of EMBL GEMs Anaerophaga thermohalophila DSM 12881, a genome-scale metabolic model of Anaerophaga thermohalophila DSM 12881. It holds 27 reactions and 20 genes.
The model file names no subsystems; reactions are grouped by the subsystem or pathway that their identifiers have in BiGG, VMH, KEGG or MetaCyc, so a group may be only a fragment of its pathway.

reaction | equation | compartment | EC | gene rule | PMID
Acetylornithine deacetylase | N2-Acetyl-L-ornithine + H2O → Acetate + Ornithine | cytosol | 3.5.1.16 | WP_010417044.1 | -
Ornithine carbamoyltransferase | Carbamoyl phosphate + Ornithine ⇌ L-Citrulline + H+ + Phosphate | cytosol | 2.1.3.3 | WP_010417040.1 or WP_010423030.1 | -
Argininosuccinate synthase | L-Aspartate + ATP + L-Citrulline → AMP + N(omega)-(L-Arginino)succinate + H+ + Diphosphate | cytosol | 6.3.4.5 | WP_010417021.1 | -
Argininosuccinate lyase | N(omega)-(L-Arginino)succinate ⇌ L-Arginine + Fumarate | cytosol | 4.3.2.1 | WP_010417046.1 | -
Arginine decarboxylase | L-Arginine + H+ → Agmatine + CO2 | cytosol | 4.1.1.19 | WP_010422729.1 | -
Ornithine transaminase | 2-Oxoglutarate + Ornithine → L-Glutamate + L-Glutamate 5-semialdehyde | cytosol | 2.6.1.13 | WP_010417894.1 | -
L-glutamate 5-semialdehyde dehydratase (spontaneous) | L-Glutamate 5-semialdehyde → 1-Pyrroline-5-carboxylate + H+ + H2O | cytosol | - | none (spontaneous) | -
1-pyrroline-5-carboxylate dehydrogenase | 1-Pyrroline-5-carboxylate + 2 H2O + NAD+ → L-Glutamate + H+ + NADH | cytosol | 1.5.1.12 | WP_010417184.1 | -
N-acetylglutamate synthase | Acetyl-CoA + L-Glutamate → N-Acetyl-L-glutamate + CoA + H+ | cytosol | 2.3.1.1 | - | -
Acetylglutamate kinase | N-Acetyl-L-glutamate + ATP → N-Acetyl-L-glutamyl 5-phosphate + ADP | cytosol | 2.7.2.8 | WP_010417042.1 | -
N-acetyl-g-glutamyl-phosphate reductase | N-Acetyl-L-glutamate 5-semialdehyde + NADP+ + Phosphate ⇌ N-Acetyl-L-glutamyl 5-phosphate + H+ + NADPH | cytosol | 1.2.1.38 | WP_010417023.1 | -
Acetylornithine transaminase | N2-Acetyl-L-ornithine + 2-Oxoglutarate ⇌ N-Acetyl-L-glutamate 5-semialdehyde + L-Glutamate | cytosol | 2.6.1.11 | WP_010417025.1 or WP_010417894.1 | -
N-acetylornithine deacetylase | N-Acetyl-L-glutamate 5-semialdehyde + H2O → Acetate + L-Glutamate 5-semialdehyde | cytosol | - | WP_010417044.1 | -
Glutamate 5-kinase | ATP + L-Glutamate → ADP + L-Glutamate 5-phosphate | cytosol | 2.7.2.11 | WP_010417033.1 | -
Glutamate-5-semialdehyde dehydrogenase | L-Glutamate 5-phosphate + H+ + NADPH → L-Glutamate 5-semialdehyde + NADP+ + Phosphate | cytosol | 1.2.1.41 | WP_010417037.1 | -
Glutamate 5 semialdehyde dehydrogenase | L-Glutamate 5-phosphate + H+ + NADH → L-Glutamate 5-semialdehyde + NAD+ + Phosphate | cytosol | 1.2.1.41 | WP_010417037.1 | -
Pyrroline-5-carboxylate reductase | 1-Pyrroline-5-carboxylate + 2 H+ + NADPH → NADP+ + L-Proline | cytosol | 1.5.1.2 | WP_010417030.1 | -
Proline dehydrogenase | FAD + L-Proline → 1-Pyrroline-5-carboxylate + FADH2 + H+ | cytosol | 1.5.99.8 | WP_010416482.1 | -
Pyrroline-5-carboxylate reductase(nadh) | 1-Pyrroline-5-carboxylate + 2 H+ + NADH → NAD+ + L-Proline | cytosol | 1.5.99.8 | WP_010417030.1 | -
Adenosylmethionine decarboxylase | S-Adenosyl-L-methionine + H+ → S-Adenosylmethioninamine + CO2 | cytosol | 4.1.1.50 | WP_029163884.1 | -
Spermidine synthase | S-Adenosylmethioninamine + Putrescine → 5-Methylthioadenosine + H+ + Spermidine | cytosol | 2.5.1.16 | WP_010419396.1 | -
Methylthioadenosine nucleosidase | 5-Methylthioadenosine + H2O → 5-Methylthio-D-ribose + Adenine | cytosol | 3.2.2.9 | - | -
Aminopeptidase (pro-gly) | H2O + L-Prolinylglycine → Glycine + L-Proline | cytosol | - | WP_010417600.1 | -
Carbamoyl-phosphate synthase (glutamine-hydrolysing) | 2 ATP + L-Glutamine + H2O + Bicarbonate → 2 ADP + Carbamoyl phosphate + L-Glutamate + 2 H+ + Phosphate | cytosol | 6.3.5.5 | WP_010417015.1 or (WP_010417015.1 and WP_010417051.1) | -
Putrescine Transaminase | 2-Oxoglutarate + Putrescine → 4-Aminobutanal + L-Glutamate | cytosol | 2.6.1.82 | WP_010417894.1 | -
Aminobutyraldehyde dehydrogenase | 4-Aminobutanal + H2O + NAD+ → 4-Aminobutanoate + 2 H+ + NADH | cytosol | 1.2.1.3 | - | -
4-aminobutyrate transaminase | 4-Aminobutanoate + 2-Oxoglutarate → L-Glutamate + Succinic semialdehyde | cytosol | 2.6.1.19 | WP_010417894.1 | -